alpha-Linolenic acid metabolism - Streptomyces peucetius subsp. caesius
KEGG pathway speu00592
Organism: Streptomyces peucetius subsp. caesius (Prokaryotes > Bacteria > Actinomycetota > Streptomyces)
Projected from a reference pathway through KEGG orthologs, so not all of it need apply to this organism.
Class: Metabolism > Lipid metabolism

## Reactions
  3-Oxo-OPC8-CoA => OPC6-CoA. OPC6-CoA + Acetyl-CoA <=> CoA + 3-Oxo-OPC8-CoA (R07891, EC 2.3.1.16). Catalysed by acetyl-CoA acyltransferase: CGZ69_10470, CGZ69_28770, CGZ69_33775, CGZ69_33945.
  3-Oxo-OPC6-CoA => OPC4-CoA. OPC4-CoA + Acetyl-CoA <=> CoA + 3-Oxo-OPC6-CoA (R07895, EC 2.3.1.16). Catalysed by acetyl-CoA acyltransferase: CGZ69_10470, CGZ69_28770, CGZ69_33775, CGZ69_33945.
  3-Oxo-OPC4-CoA => (+)-7-Isojasmonic acid CoA. (+)-7-Isojasmonic acid CoA + Acetyl-CoA <=> CoA + 3-Oxo-OPC4-CoA (R07899, EC 2.3.1.16). Catalysed by acetyl-CoA acyltransferase: CGZ69_10470, CGZ69_28770, CGZ69_33775, CGZ69_33945.
